DTMP biosynthesis via salvage pathway in Trichechus manatus latirostris

Class: Pyrimidine metabolism. Proteins placed by automatic annotation (unreviewed entries).

Sub-pathway: dTMP from thymine
Step 1 of 2: thymidine phosphorylase (EC 2.4.2.4); pyrimidine-nucleoside phosphorylase (EC 2.4.2.2). Genes: TYMP (A0A2Y9DSA5)
  thymidine + phosphate = 2-deoxy-alpha-D-ribose 1-phosphate + thymine [RHEA:16037]
